One subsystem of EMBL GEMs Thermogemmatispora onikobensis NBRC 111776, a genome-scale metabolic model of Thermogemmatispora onikobensis NBRC 111776: 23 reactions and 32 genes.
The model file names no subsystems; reactions are grouped by the subsystem or pathway that their identifiers have in BiGG, VMH, KEGG or MetaCyc, so a group may be only a fragment of its pathway.

- Ethanol + Nicotinamide adenine dinucleotide phosphate <=> Acetaldehyde + H+ + Nicotinamide adenine dinucleotide phosphate - reduced in the cytosol. Alcohol dehydrogenase (ethanol, NADP) (EC 1.1.1.1, 1.1.1.184, 1.1.1.2), encoded by WP_069802336.1.
- D-Glycerate 2-phosphate <=> H2O + Phosphoenolpyruvate in the cytosol. Enolase (EC 4.2.1.11), encoded by WP_069805311.1.
- ADP + H+ + Phosphoenolpyruvate => ATP + Pyruvate in the cytosol. Pyruvate kinase (EC 2.7.1.40), encoded by WP_069803403.1.
- Coenzyme A + Nicotinamide adenine dinucleotide + Pyruvate => Acetyl-CoA + CO2 + Nicotinamide adenine dinucleotide - reduced in the cytosol. Pyruvate dehydrogenase (EC 2.3.1.12), encoded by (WP_069802309.1 and WP_069803998.1 and WP_069805002.1) or (WP_069803504.1 and WP_069803505.1 and WP_069803506.1 and WP_069803998.1).
- Coenzyme A + Pyruvate + 2 Oxidized ferredoxin => Acetyl-CoA + CO2 + H+ + 2 Reduced ferredoxin in the cytosol. Pyruvate-ferredoxin oxidoreductase (EC 1.2.7.1, 1.2.7.11), no gene assigned.
- ATP + H2O + Pyruvate => AMP + 2 H+ + Phosphoenolpyruvate + Phosphate in the cytosol. Phosphoenolpyruvate synthase (EC 2.7.9.2), encoded by WP_069805894.1.
- Nicotinamide adenine dinucleotide + Dihydrolipolprotein => H+ + Nicotinamide adenine dinucleotide - reduced + Lipoylprotein in the cytosol. Glycine-cleavage complex (EC 1.8.1.4), encoded by WP_069803998.1.
- ATP + D-Glucose => ADP + D-Glucose 6-phosphate + H+ in the cytosol. Hexokinase (D-glucose:ATP) (EC 2.7.1.2), encoded by WP_069802546.1 or WP_084657875.1 or WP_084658111.1 or WP_084659144.1.
- D-Glucose 6-phosphate <=> D-Fructose 6-phosphate in the cytosol. Glucose-6-phosphate isomerase (EC 5.3.1.9), encoded by WP_069801444.1.
- D-Fructose 6-phosphate <=> Dihydroxyacetone + Glyceraldehyde 3-phosphate in the cytosol. Fructose 6-phosphate aldolase (EC 4.1.2), encoded by WP_069805373.1.
- D-Fructose 1,6-bisphosphate <=> Dihydroxyacetone phosphate + Glyceraldehyde 3-phosphate in the cytosol. Fructose-bisphosphate aldolase (EC 4.1.2.13), encoded by WP_069801700.1.
- Dihydroxyacetone phosphate <=> Glyceraldehyde 3-phosphate in the cytosol. Triose-phosphate isomerase (EC 5.3.1.1), encoded by WP_069804606.1 or WP_069804607.1.
- Glyceraldehyde 3-phosphate + Nicotinamide adenine dinucleotide + Phosphate <=> 3-Phospho-D-glyceroyl phosphate + H+ + Nicotinamide adenine dinucleotide - reduced in the cytosol. Glyceraldehyde-3-phosphate dehydrogenase (EC 1.2.1.59), encoded by WP_069804608.1.
- 3-Phospho-D-glycerate + ATP <=> 3-Phospho-D-glyceroyl phosphate + ADP in the cytosol. Phosphoglycerate kinase (EC 2.7.2.3), encoded by WP_069804607.1.
- ATP + D-Fructose 6-phosphate => ADP + D-Fructose 1,6-bisphosphate + H+ in the cytosol. Phosphofructokinase (EC 2.7.1.11), encoded by WP_069805866.1.
- D-Fructose 1,6-bisphosphate + H2O => D-Fructose 6-phosphate + Phosphate in the cytosol. Fructose-bisphosphatase (EC 3.1.3.11), encoded by WP_069805096.1.
- GTP + Oxaloacetate => CO2 + GDP + Phosphoenolpyruvate in the cytosol. PEPCK re (EC 4.1.1.32), encoded by WP_084657854.1.
- D-Glycerate 2-phosphate <=> 3-Phospho-D-glycerate in the cytosol. Phosphoglycerate mutase (EC 5.4.2.12), encoded by WP_069801398.1 or WP_069802996.1 or WP_069805969.1 or WP_084657846.1.
- Glycogen => Branching glycogen in the cytosol. 1,4-alpha-glucan branching enzyme (glycogen -> bglycogen) (EC 2.4.1.18), encoded by WP_084657771.1.
- Branching glycogen => Glycogen in the cytosol. Glycogen debranching enzyme (bglycogen -> glycogen) (EC 2.4.1.18), no gene assigned.
- Glycogen + Phosphate => D-Glucose 1-phosphate in the cytosol. Glycogen phosphorylase, encoded by WP_084657771.1 or WP_084657884.1 or WP_084659116.1.
- ATP + D-Glucose 1-phosphate + H+ => ADPglucose + Diphosphate in the cytosol. Glucose-1-phosphate adenylyltransferase (EC 2.7.7.27), no gene assigned.
- ADPglucose => ADP + Glycogen + H+ in the cytosol. Glycogen synthase (ADPGlc) (EC 2.4.1.21), encoded by WP_069803727.1 or WP_069804596.1.

Subsystem: Glycolysis / Gluconeogenesis